Organism: Marisediminitalea lipolytica. Proteins placed by automatic annotation (unreviewed entries).

Sub-pathway: 7,8-dihydroneopterin triphosphate from GTP
Step 1 of 1: GTP cyclohydrolase I (EC 3.5.4.16). Genes: folE (BFC17_07230, A0A1E8F8X6)
  GTP + H2O = 7,8-dihydroneopterin 3'-triphosphate + formate + H(+) [RHEA:17473]

Pathway: 7,8-dihydroneopterin triphosphate biosynthesis (cofactor biosynthesis) in Marisediminitalea lipolytica.
